EMBL GEMs Aequorivita viscosa CGMCC 1 11023: Transport, Inner Membrane
Organism: Aequorivita viscosa CGMCC 1 11023
63 reactions and 12 genes.
The model file names no subsystems; reactions are grouped by the subsystem or pathway that their identifiers have in BiGG, VMH, KEGG or MetaCyc, so a group may be only a fragment of its pathway.

reaction | equation | compartment | EC | gene rule | PMID
2-Acyl-sn-glycero-3-phosphoethanolamine (n-C16:1) transporter via facilitated diffusion (periplasm) | 2-Acyl-sn-glycero-3-phosphoethanolamine (n-C16:1) [periplasm] → 2-Acyl-sn-glycero-3-phosphoethanolamine (n-C16:1) [cytosol] | several | - | - | -
2-Acyl-sn-glycero-3-phosphoglycerol (n-C14:0) transporter via facilitated diffusion (periplasm) | 2-Acyl-sn-glycero-3-phosphoglycerol (n-C14:0) [periplasm] → 2-Acyl-sn-glycero-3-phosphoglycerol (n-C14:0) [cytosol] | several | - | - | -
Acetaldehyde reversible transport (periplasm) | Acetaldehyde [periplasm] ⇌ Acetaldehyde [cytosol] | several | - | none (spontaneous) | -
Acetate reversible transport via proton symport (periplasm) | Acetate [periplasm] + H+ [periplasm] ⇌ Acetate [cytosol] + H+ [cytosol] | several | - | - | -
Arsenite transporter via sodium antiport (periplasm) | Arsenite [cytosol] + Sodium [periplasm] → Sodium [cytosol] + Arsenite [periplasm] | several | - | WP_073222225.1 | -
Butyrate transport via proton symport, reversible (periplasm) | Butyrate (n-C4:0) [periplasm] + H+ [periplasm] ⇌ Butyrate (n-C4:0) [cytosol] + H+ [cytosol] | several | - | - | -
L-Cysteinylglycine (Cys-Gly) transport via ABC system (periplasm) | ATP [cytosol] + H2O [cytosol] + Cys-Gly [periplasm] → ADP [cytosol] + Cys-Gly [cytosol] + H+ [cytosol] + Phosphate [cytosol] | several | - | - | -
CO2 transporter via diffusion (periplasm) | CO2 [periplasm] ⇌ CO2 [cytosol] | several | - | none (spontaneous) | -
Ethanol reversible transport via diffusion (periplasm) | Ethanol [periplasm] ⇌ Ethanol [cytosol] | several | - | none (spontaneous) | -
Fatty-acid--CoA ligase (isobutanoate transport via vectoral Co-A coupling) | ATP [cytosol] + CoA [cytosol] + H+ [periplasm] + Isobutyrate [periplasm] → AMP [cytosol] + H+ [cytosol] + Diphosphate [cytosol] + Isobutyryl-CoA [cytosol] | several | - | - | -
Iron (II) transport via ABC system (GTP) (periplasm) | GTP [cytosol] + H2O [cytosol] + Fe2+ [periplasm] → Fe2+ [cytosol] + GDP [cytosol] + H+ [cytosol] + Phosphate [cytosol] | several | - | WP_073220433.1 | -
Iron (III) transport via ABC system (GTP) (periplasm) | GTP [cytosol] + H2O [cytosol] + Fe3+ [periplasm] → Fe3+ [cytosol] + GDP [cytosol] + H+ [cytosol] + Phosphate [cytosol] | several | - | WP_073220433.1 | -
D-glucuronate transport via proton symport, reversible (periplasm) | D-Glucuronate [periplasm] + H+ [periplasm] ⇌ D-Glucuronate [cytosol] + H+ [cytosol] | several | - | - | -
L-glutamate transport via proton symport, reversible (periplasm) | L-Glutamate [periplasm] + H+ [periplasm] ⇌ L-Glutamate [cytosol] + H+ [cytosol] | several | - | - | -
Sn-Glycerol 3-phosphate transport via ABC system (periplasm) | ATP [cytosol] + H2O [cytosol] + Glycerol 3-phosphate [periplasm] → ADP [cytosol] + Glycerol 3-phosphate [cytosol] + H+ [cytosol] + Phosphate [cytosol] | several | 3.6.3.20 | - | -
Guanine transport via diffusion (periplasm) | Guanine [periplasm] ⇌ Guanine [cytosol] | several | - | - | -
H2O transport via diffusion (periplasm) | H2O [periplasm] ⇌ H2O [cytosol] | several | - | none (spontaneous) | -
Hydrogen transport diffusion (periplasm) | H2 [periplasm] ⇌ H2 [cytosol] | several | - | none (spontaneous) | -
Hexanoate transport via proton symport, reversible (periplasm) | H+ [periplasm] + Hexanoate (n-C6:0) [periplasm] ⇌ H+ [cytosol] + Hexanoate (n-C6:0) [cytosol] | several | - | - | -
Hypoxanthine transport (periplasm) | Hypoxanthine [periplasm] ⇌ Hypoxanthine [cytosol] | several | - | - | -
L-isoleucine reversible transport via proton symport (periplasm) | H+ [periplasm] + L-Isoleucine [periplasm] ⇌ H+ [cytosol] + L-Isoleucine [cytosol] | several | - | - | -
KDO(2)-lipid IV A transport via ABC system (periplasm) | ATP [cytosol] + H2O [cytosol] + KDO(2)-lipid IV(A) [cytosol] → ADP [cytosol] + H+ [cytosol] + Phosphate [cytosol] + KDO(2)-lipid IV(A) [periplasm] | several | - | WP_073216378.1 or WP_073219171.1 | -
L-alanyl-L-glutamate transport in via proton symport (periplasm) | L-alanine-L-glutamate [periplasm] + H+ [periplasm] → L-alanine-L-glutamate [cytosol] + H+ [cytosol] | several | - | WP_073215457.1 or WP_073215460.1 | -
L-leucine reversible transport via proton symport (periplasm) | H+ [periplasm] + L-Leucine [periplasm] ⇌ H+ [cytosol] + L-Leucine [cytosol] | several | - | - | -
L-lysine transport out via proton antiport (cytoplasm to periplasm) | L-Lysine [cytosol] + H+ [periplasm] → H+ [cytosol] + L-Lysine [periplasm] | several | - | WP_073218998.1 | -
Methanol reversible transport via diffusion (periplasm) | Methanol [periplasm] ⇌ Methanol [cytosol] | several | - | none (spontaneous) | -
Oxalate:Formate antiporter (periplasm) | Formate [cytosol] + Oxalate [periplasm] ⇌ Oxalate [cytosol] + Formate [periplasm] | several | - | WP_073216461.1 | -
Phosphatidate transport via ABC system (n-C12:0, periplasm) | ATP [cytosol] + H2O [cytosol] + 1,2-didodecanoyl-sn-glycerol 3-phosphate [cytosol] → ADP [cytosol] + H+ [cytosol] + Phosphate [cytosol] + 1,2-didodecanoyl-sn-glycerol 3-phosphate [periplasm] | several | - | WP_073216378.1 or WP_073219171.1 | -
Phosphatidate transport via ABC system (n-C14:0, periplasm) | ATP [cytosol] + H2O [cytosol] + 1,2-ditetradecanoyl-sn-glycerol 3-phosphate [cytosol] → ADP [cytosol] + H+ [cytosol] + Phosphate [cytosol] + 1,2-ditetradecanoyl-sn-glycerol 3-phosphate [periplasm] | several | - | WP_073216378.1 or WP_073219171.1 | -
Phosphatidate transport via ABC system (n-C14:1, periplasm) | ATP [cytosol] + H2O [cytosol] + 1,2-ditetradec-7-enoyl-sn-glycerol 3-phosphate [cytosol] → ADP [cytosol] + H+ [cytosol] + Phosphate [cytosol] + 1,2-ditetradec-7-enoyl-sn-glycerol 3-phosphate [periplasm] | several | - | WP_073216378.1 or WP_073219171.1 | -
Phosphatidate transport via ABC system (n-C16:0, periplasm) | ATP [cytosol] + H2O [cytosol] + 1,2-dihexadecanoyl-sn-glycerol 3-phosphate [cytosol] → ADP [cytosol] + H+ [cytosol] + Phosphate [cytosol] + 1,2-dihexadecanoyl-sn-glycerol 3-phosphate [periplasm] | several | - | WP_073216378.1 or WP_073219171.1 | -
Phosphatidate transport via ABC system (n-C16:1, periplasm) | ATP [cytosol] + H2O [cytosol] + 1,2-dihexadec-9-enoyl-sn-glycerol 3-phosphate [cytosol] → ADP [cytosol] + H+ [cytosol] + Phosphate [cytosol] + 1,2-dihexadec-9-enoyl-sn-glycerol 3-phosphate [periplasm] | several | - | WP_073216378.1 or WP_073219171.1 | -
Phosphatidate transport via ABC system (n-C18:0, periplasm) | ATP [cytosol] + H2O [cytosol] + 1,2-dioctadecanoyl-sn-glycerol 3-phosphate [cytosol] → ADP [cytosol] + H+ [cytosol] + Phosphate [cytosol] + 1,2-dioctadecanoyl-sn-glycerol 3-phosphate [periplasm] | several | - | WP_073216378.1 or WP_073219171.1 | -
Phosphatidate transport via ABC system (n-C18:1, periplasm) | ATP [cytosol] + H2O [cytosol] + 1,2-dioctadec-11-enoyl-sn-glycerol 3-phosphate [cytosol] → ADP [cytosol] + H+ [cytosol] + Phosphate [cytosol] + 1,2-dioctadec-11-enoyl-sn-glycerol 3-phosphate [periplasm] | several | - | WP_073216378.1 or WP_073219171.1 | -
Phosphatidylethanolamine transport via ABC system (n-C12:0, periplasm) | ATP [cytosol] + H2O [cytosol] + Phosphatidylethanolamine (didodecanoyl, n-C12:0) [cytosol] → ADP [cytosol] + H+ [cytosol] + Phosphate [cytosol] + Phosphatidylethanolamine (didodecanoyl, n-C12:0) [periplasm] | several | - | WP_073216378.1 or WP_073219018.1 or WP_073219171.1 | -
Phosphatidylethanolamine transport via ABC system (n-C14:0, periplasm) | ATP [cytosol] + H2O [cytosol] + Phosphatidylethanolamine (ditetradecanoyl, n-C14:0) [cytosol] → ADP [cytosol] + H+ [cytosol] + Phosphate [cytosol] + Phosphatidylethanolamine (ditetradecanoyl, n-C14:0) [periplasm] | several | - | WP_073216378.1 or WP_073219171.1 | -
Phosphatidylethanolamine transport via ABC system (n-C14:1, periplasm) | ATP [cytosol] + H2O [cytosol] + Phosphatidylethanolamine (ditetradec-7-enoyl, n-C14:1) [cytosol] → ADP [cytosol] + H+ [cytosol] + Phosphate [cytosol] + Phosphatidylethanolamine (ditetradec-7-enoyl, n-C14:1) [periplasm] | several | - | WP_073216378.1 or WP_073219171.1 | -
Phosphatidylethanolamine transport via ABC system (n-C16:0, periplasm) | ATP [cytosol] + H2O [cytosol] + Phosphatidylethanolamine (dihexadecanoyl, n-C16:0) [cytosol] → ADP [cytosol] + H+ [cytosol] + Phosphate [cytosol] + Phosphatidylethanolamine (dihexadecanoyl, n-C16:0) [periplasm] | several | - | WP_073216378.1 or WP_073219018.1 or WP_073219171.1 | -
Phosphatidylethanolamine transport via ABC system (n-C16:1, periplasm) | ATP [cytosol] + H2O [cytosol] + Phosphatidylethanolamine (dihexadec-9enoyl, n-C16:1) [cytosol] → ADP [cytosol] + H+ [cytosol] + Phosphate [cytosol] + Phosphatidylethanolamine (dihexadec-9enoyl, n-C16:1) [periplasm] | several | - | WP_073216378.1 or WP_073219018.1 or WP_073219171.1 | -
Phosphatidylethanolamine transport via ABC system (n-C18:0, periplasm) | ATP [cytosol] + H2O [cytosol] + Phosphatidylethanolamine (dioctadecanoyl, n-C18:0) [cytosol] → ADP [cytosol] + H+ [cytosol] + Phosphate [cytosol] + Phosphatidylethanolamine (dioctadecanoyl, n-C18:0) [periplasm] | several | - | WP_073216378.1 or WP_073219018.1 or WP_073219171.1 | -
Phosphatidylethanolamine transport via ABC system (n-C18:1, periplasm) | ATP [cytosol] + H2O [cytosol] + Phosphatidylethanolamine (dioctadec-11-enoyl, n-C18:1) [cytosol] → ADP [cytosol] + H+ [cytosol] + Phosphate [cytosol] + Phosphatidylethanolamine (dioctadec-11-enoyl, n-C18:1) [periplasm] | several | - | WP_073216378.1 or WP_073219018.1 or WP_073219171.1 | -
Phosphatidylglycerol transport via ABC system (n-C12:0, periplasm) | ATP [cytosol] + H2O [cytosol] + Phosphatidylglycerol (didodecanoyl, n-C12:0) [cytosol] → ADP [cytosol] + H+ [cytosol] + Phosphate [cytosol] + Phosphatidylglycerol (didodecanoyl, n-C12:0) [periplasm] | several | - | WP_073216378.1 or WP_073219171.1 | -
Phosphatidylglycerol transport via ABC system (n-C14:0, periplasm) | ATP [cytosol] + H2O [cytosol] + Phosphatidylglycerol (ditetradecanoyl, n-C14:0) [cytosol] → ADP [cytosol] + H+ [cytosol] + Phosphate [cytosol] + Phosphatidylglycerol (ditetradecanoyl, n-C14:0) [periplasm] | several | - | WP_073216378.1 or WP_073219171.1 | -
Phosphatidylglycerol transport via ABC system (n-C14:1, periplasm) | ATP [cytosol] + H2O [cytosol] + Phosphatidylglycerol (ditetradec-7-enoyl, n-C14:1) [cytosol] → ADP [cytosol] + H+ [cytosol] + Phosphate [cytosol] + Phosphatidylglycerol (ditetradec-7-enoyl, n-C14:1) [periplasm] | several | - | WP_073216378.1 or WP_073219171.1 | -
Phosphatidylglycerol transport via ABC system (n-C16:0, periplasm) | ATP [cytosol] + H2O [cytosol] + Phosphatidylglycerol (dihexadecanoyl, n-C16:0) [cytosol] → ADP [cytosol] + H+ [cytosol] + Phosphate [cytosol] + Phosphatidylglycerol (dihexadecanoyl, n-C16:0) [periplasm] | several | - | WP_073216378.1 or WP_073219171.1 | -
Phosphatidylglycerol transport via ABC system (n-C16:1, periplasm) | ATP [cytosol] + H2O [cytosol] + Phosphatidylglycerol (dihexadec-9-enoyl, n-C16:1) [cytosol] → ADP [cytosol] + H+ [cytosol] + Phosphate [cytosol] + Phosphatidylglycerol (dihexadec-9-enoyl, n-C16:1) [periplasm] | several | - | WP_073216378.1 or WP_073219171.1 | -
Phosphatidylglycerol transport via ABC system (n-C18:0, periplasm) | ATP [cytosol] + H2O [cytosol] + Phosphatidylglycerol (dioctadecanoyl, n-C18:0) [cytosol] → ADP [cytosol] + H+ [cytosol] + Phosphate [cytosol] + Phosphatidylglycerol (dioctadecanoyl, n-C18:0) [periplasm] | several | - | WP_073216378.1 or WP_073219171.1 | -
Phosphatidylglycerol transport via ABC system (n-C18:1, periplasm) | ATP [cytosol] + H2O [cytosol] + Phosphatidylglycerol (dioctadec-11-enoyl, n-C18:1) [cytosol] → ADP [cytosol] + H+ [cytosol] + Phosphate [cytosol] + Phosphatidylglycerol (dioctadec-11-enoyl, n-C18:1) [periplasm] | several | - | WP_073216378.1 or WP_073219171.1 | -
Phosphatidylglycerophosphate transport via ABC system (n-C14:0, periplasm) | ATP [cytosol] + H2O [cytosol] + Phosphatidylglycerophosphate (ditetradecanoyl, n-C14:0) [cytosol] → ADP [cytosol] + H+ [cytosol] + Phosphate [cytosol] + Phosphatidylglycerophosphate (ditetradecanoyl, n-C14:0) [periplasm] | several | - | WP_073216378.1 or WP_073219171.1 | -
Phosphatidylglycerophosphate transport via ABC system (n-C16:1, periplasm) | ATP [cytosol] + H2O [cytosol] + Phosphatidylglycerophosphate (dihexadec-9-enoyl, n-C16:1) [cytosol] → ADP [cytosol] + H+ [cytosol] + Phosphate [cytosol] + Phosphatidylglycerophosphate (dihexadec-9-enoyl, n-C16:1) [periplasm] | several | - | WP_073216378.1 or WP_073219018.1 or WP_073219171.1 | -
Phosphatidylglycerophosphate transport via ABC system (n-C18:1, periplasm) | ATP [cytosol] + H2O [cytosol] + Phosphatidylglycerophosphate (dioctadec-11-enoyl, n-C18:1) [cytosol] → ADP [cytosol] + H+ [cytosol] + Phosphate [cytosol] + Phosphatidylglycerophosphate (dioctadec-11-enoyl, n-C18:1) [periplasm] | several | - | WP_073216378.1 or WP_073219018.1 or WP_073219171.1 | -
Inorganic diphosphatase (one proton translocation) (periplasm) | H2O [cytosol] + Diphosphate [cytosol] → 2 Phosphate [cytosol] + H+ [periplasm] | several | 3.6.1.1 | WP_073220554.1 | -
H+/Propionate symporter (periplasm) | H+ [periplasm] + Propionate (n-C3:0) [periplasm] → H+ [cytosol] + Propionate (n-C3:0) [cytosol] | several | - | - | -
L-Prolinylglycine (Pro-Gly) transport via ABC system (periplasm) | ATP [cytosol] + H2O [cytosol] + L-Prolinylglycine [periplasm] → ADP [cytosol] + H+ [cytosol] + Phosphate [cytosol] + L-Prolinylglycine [cytosol] | several | - | - | -
Pyruvate reversible transport via proton symport (periplasm) | H+ [periplasm] + Pyruvate [periplasm] ⇌ H+ [cytosol] + Pyruvate [cytosol] | several | - | - | -
D Tartrate facilitated transport periplasm | D-tartrate [periplasm] ⇌ D-tartrate [cytosol] | several | - | - | -
Toluene transport via diffusion | Toluene [periplasm] ⇌ Toluene [cytosol] | several | - | - | -
UHBZ1t LPAREN pp RPAREN | H+ [periplasm] + 4-Hydroxybenzoate [periplasm] ⇌ 4-Hydroxybenzoate [cytosol] + H+ [cytosol] | several | - | WP_073220886.1 | -
L-valine reversible transport via proton symport (periplasm) | H+ [periplasm] + L-Valine [periplasm] ⇌ H+ [cytosol] + L-Valine [cytosol] | several | - | - | -
Arsenate reversible transport via symport (periplasm) | H+ [periplasm] + Arsenate [periplasm] ⇌ Arsenate [cytosol] + H+ [cytosol] | several | - | - | -
Arsenate transporter via sodium antiport (periplasm) | Arsenate [cytosol] + Sodium [periplasm] → Sodium [cytosol] + Arsenate [periplasm] | several | - | WP_073222225.1 | -
L-cysteine uptake via ABC system (periplasm) | ATP [cytosol] + H2O [cytosol] + L-Cysteine [periplasm] → ADP [cytosol] + L-Cysteine [cytosol] + H+ [cytosol] + Phosphate [cytosol] | several | 3.6.3.21 | - | -
L-cysteine export via facilitated transport | L-Cysteine [cytosol] → L-Cysteine [periplasm] | several | - | WP_073221114.1 | -

Genes: WP_073222225.1, WP_073221114.1, WP_073220433.1, WP_073216378.1, WP_073219171.1, WP_073215457.1, WP_073215460.1, WP_073218998.1, WP_073216461.1, WP_073219018.1, WP_073220554.1, WP_073220886.1